L-arginine degradation VI (arginase 2 pathway) in Candidatus Heritagella intestinalis
Subsystem of SRR22360834_bin.10 (ParkinsonLab/Chicken_microbiome), a genome-scale metabolic model of Candidatus Heritagella intestinalis. It holds 6 reactions and 1 gene.

1. trans-4-Hydroxy-L-proline:NAD+ 5-oxidoreductase (rxn02356_c0), EC 1.5.1.2
   NAD + trans-4-Hydroxy-L-proline → 2 H+ + NADH + 3-Hydroxy-L-1-pyrroline-5-carboxylate  (cytosol)
   Genes: k141_82395_662_3

2. trans-4-Hydroxy-L-proline:NADP+ 5-oxidoreductase (rxn02358_c0), EC 1.5.1.2
   NADP + trans-4-Hydroxy-L-proline → 2 H+ + NADPH + 3-Hydroxy-L-1-pyrroline-5-carboxylate  (cytosol)
   Genes: k141_82395_662_3

3. L-glutamate 5-semialdehyde dehydratase (spontaneous) (rxn02374_c0)
   L-Glutamate5-semialdehyde → H2O + H+ + 1-Pyrroline-5-carboxylate  (cytosol)

4. L-Proline:NAD+ 5-oxidoreductase (rxn00929_c0), EC 1.5.1.2
   2 H+ + NADH + 1-Pyrroline-5-carboxylate → NAD + L-Proline  (cytosol)
   Genes: k141_82395_662_3

5. proline oxidase (rxn13741_c0), EC 1.5.1.2
   L-Proline + Ubiquinone-8 → H+ + 1-Pyrroline-5-carboxylate + Ubiquinol-8  (cytosol)
   Genes: k141_82395_662_3

6. L-Proline:NADP+ 5-oxidoreductase (rxn00931_c0), EC 1.5.1.2
   2 H+ + NADPH + 1-Pyrroline-5-carboxylate → NADP + L-Proline  (cytosol)
   Genes: k141_82395_662_3